Organism: Actibacterium naphthalenivorans. Proteins placed by automatic annotation (unreviewed entries).

Sub-pathway: L-valine from pyruvate
Step 1 of 4: acetolactate synthase (EC 2.2.1.6). Genes: GGR17_003389 (A0A840CBV7), GGR17_003388 (A0A840CFF9)
  2 pyruvate + H(+) = (2S)-2-acetolactate + CO2 [RHEA:25249]
Step 2 of 4: ketol-acid reductoisomerase (NADP(+)) (EC 1.1.1.86); ketol-acid reductoisomerase [NAD(P)(+)] (EC 1.1.1.383). Genes: ilvC (GGR17_002864, A0A840CG08)
  (2R)-2,3-dihydroxy-3-methylbutanoate + NADP(+) = (2S)-2-acetolactate + NADPH + H(+) [RHEA:22068]
  (2R,3R)-2,3-dihydroxy-3-methylpentanoate + NADP(+) = (S)-2-ethyl-2-hydroxy-3-oxobutanoate + NADPH + H(+) [RHEA:13493]
Step 3 of 4: dihydroxy-acid dehydratase (EC 4.2.1.9). Genes: ilvD (GGR17_001162, A0A840C615)
  (2R,3R)-2,3-dihydroxy-3-methylpentanoate = (S)-3-methyl-2-oxopentanoate + H2O [RHEA:27694]
  (2R)-2,3-dihydroxy-3-methylbutanoate = 3-methyl-2-oxobutanoate + H2O [RHEA:24809]
Step 4 of 4: branched-chain-amino-acid transaminase (EC 2.6.1.42). Genes: ilvE (GGR17_001527, A0A840CG12)
  L-leucine + 2-oxoglutarate = 4-methyl-2-oxopentanoate + L-glutamate [RHEA:18321]
  L-valine + 2-oxoglutarate = 3-methyl-2-oxobutanoate + L-glutamate [RHEA:24813]
  L-isoleucine + 2-oxoglutarate = (S)-3-methyl-2-oxopentanoate + L-glutamate [RHEA:24801]

Pathway: L-valine biosynthesis (amino-acid biosynthesis) in Actibacterium naphthalenivorans.
